DNA replication in Shigella flexneri

Class: Genetic information processing. Proteins placed by automatic annotation (unreviewed entries).

Member: ribonucleoside-diphosphate reductase (EC 1.17.4.1). Genes: nrdE (SF2703, A0A0H2VYZ2), nrdF (SF2704, A0A2S4MZF3), nrdA (SF2316, A0A384LQK7)
  a 2'-deoxyribonucleoside 5'-diphosphate + [thioredoxin]-disulfide + H2O = a ribonucleoside 5'-diphosphate + [thioredoxin]-dithiol [RHEA:23252]
Other members. Genes: nrdB (SF2317, A0A0H2V0R1)
